Organism: Trichomalopsis sarcophagae. Proteins placed by automatic annotation (unreviewed entries).

Sub-pathway: L-arginine from L-ornithine and carbamoyl phosphate
Step 2 of 3: argininosuccinate synthase (EC 6.3.4.5). Genes: TSAR_001703 (A0A232FI12)
  L-citrulline + L-aspartate + ATP = 2-(N(omega)-L-arginino)succinate + AMP + diphosphate + H(+) [RHEA:10932]

Pathway: L-arginine biosynthesis (amino-acid biosynthesis) in Trichomalopsis sarcophagae.
